MapMan bin: RNA biosynthesis > RNA polymerase II-dependent transcription > transcription co-activation > SAGA complex > SPT recruitment module > component SPT3/TAF13
Species: Carpinus fangiana
Database: MapMan bin assignment (PLAZA 5.0)
Identifier: 15.3.4.3.3.5
Parent bin: RNA biosynthesis > RNA polymerase II-dependent transcription > transcription co-activation > SAGA complex > SPT recruitment module

Genes assigned to this bin (1):
- Cfa022415
